One subsystem of EMBL GEMs Cribrihabitans marinus DSM 29340, a genome-scale metabolic model of Cribrihabitans marinus DSM 29340: 19 reactions and 26 genes.
The model file names no subsystems; reactions are grouped by the subsystem or pathway that their identifiers have in BiGG, VMH, KEGG or MetaCyc, so a group may be only a fragment of its pathway.

- D-Erythrose 4-phosphate + H2O + Phosphoenolpyruvate -> 2-Dehydro-3-deoxy-D-arabino-heptonate 7-phosphate + Phosphate in the cytosol. 3-deoxy-D-arabino-heptulosonate 7-phosphate synthetase (EC 2.5.1.54), encoded by WP_092361282.1.
- 2-Dehydro-3-deoxy-D-arabino-heptonate 7-phosphate -> 3-Dehydroquinate + Phosphate in the cytosol. 3-dehydroquinate synthase (EC 4.2.3.4), encoded by WP_092361644.1.
- 3-Dehydroquinate -> 3-Dehydroshikimate + H2O in the cytosol. 3-dehydroquinate dehydratase, irreversible (EC 4.2.1.10), encoded by WP_092361300.1.
- 3-Dehydroshikimate + H+ + NADPH <-> NADP+ + Shikimate in the cytosol. Shikimate dehydrogenase (EC 1.1.1.282), encoded by WP_092365350.1.
- ATP + Shikimate -> ADP + H+ + Shikimate 5-phosphate in the cytosol. Shikimate kinase (EC 2.7.1.71), encoded by WP_092361646.1.
- Phosphoenolpyruvate + Shikimate 5-phosphate <-> 5-O-(1-Carboxyvinyl)-3-phosphoshikimate + Phosphate in the cytosol. 3-phosphoshikimate 1-carboxyvinyltransferase (EC 2.5.1.19), encoded by WP_092362387.1.
- 5-O-(1-Carboxyvinyl)-3-phosphoshikimate -> Chorismate + Phosphate in the cytosol. Chorismate synthase (EC 4.2.3.5), encoded by WP_092370042.1.
- Chorismate + L-Glutamine -> Anthranilate + L-Glutamate + H+ + Pyruvate in the cytosol. Anthranilate synthase (EC 4.1.3.27), encoded by WP_092370801.1 and WP_092370944.1.
- Anthranilate + 5-Phospho-alpha-D-ribose 1-diphosphate -> Diphosphate + N-(5-Phospho-D-ribosyl)anthranilate in the cytosol. Anthranilate phosphoribosyltransferase (EC 2.4.2.18), encoded by WP_092370813.1.
- N-(5-Phospho-D-ribosyl)anthranilate -> 1-(2-Carboxyphenylamino)-1-deoxy-D-ribulose 5-phosphate in the cytosol. Phosphoribosylanthranilate isomerase (irreversible) (EC 5.3.1.24), encoded by WP_092362396.1.
- 1-(2-Carboxyphenylamino)-1-deoxy-D-ribulose 5-phosphate + H+ -> C'-(3-Indolyl)-glycerol 3-phosphate + CO2 + H2O in the cytosol. Indole-3-glycerol-phosphate synthase (EC 4.1.1.48), encoded by WP_092370816.1.
- C'-(3-Indolyl)-glycerol 3-phosphate + L-Serine -> Glyceraldehyde 3-phosphate + H2O + L-Tryptophan in the cytosol. Tryptophan synthase (indoleglycerol phosphate) (EC 4.2.1.20), encoded by WP_092362399.1 and WP_092362417.1.
- C'-(3-Indolyl)-glycerol 3-phosphate -> Glyceraldehyde 3-phosphate + Indole in the cytosol. Tryptophan synthase (indoleglycerol phosphate) (EC 4.2.1.20), encoded by WP_092362417.1.
- Indole + L-Serine -> H2O + L-Tryptophan in the cytosol. Tryptophan synthase (indole) (EC 4.2.1.20), encoded by WP_092362399.1.
- 2-Oxoglutarate + L-Phenylalanine <-> L-Glutamate + Phenylpyruvate in the cytosol. Phenylalanine transaminase (EC 2.6.1.9), encoded by WP_092362655.1 or WP_092363613.1 or WP_092366562.1 or WP_092366864.1 or WP_092367662.1 or WP_092367775.1 or WP_092368366.1 or WP_092370063.1 or WP_092371256.1.
- 2-Oxoglutarate + L-Tyrosine <-> 3-(4-Hydroxyphenyl)pyruvate + L-Glutamate in the cytosol. Tyrosine transaminase (EC 2.6.1.1, 2.6.1.5, 2.6.1.57), encoded by WP_092362655.1 or WP_092366562.1 or WP_092366864.1 or WP_092367775.1 or WP_092371256.1.
- Chorismate -> Prephenate in the cytosol. Chorismate mutase (EC 5.4.99.5), encoded by WP_092364487.1 or WP_092366719.1.
- NAD+ + Prephenate -> 3-(4-Hydroxyphenyl)pyruvate + CO2 + NADH in the cytosol. Prephenate dehydrogenase (EC 1.3.1.12), encoded by WP_092362387.1 or WP_092366565.1 or WP_092366719.1.
- H+ + Prephenate -> CO2 + H2O + Phenylpyruvate in the cytosol. Prephenate dehydratase (EC 4.2.1.91), encoded by WP_092364487.1.

Subsystem: Tyrosine, Tryptophan, and Phenylalanine Metabolism